7-cyano-7-deazaguanine biosynthesis in Chryseobacterium antibioticum

Class: Purine metabolism. Proteins placed by automatic annotation (unreviewed entries).

Member: 6-carboxytetrahydropterin synthase (EC 4.1.2.50). Genes: queD (HHL23_19335, A0A7Y0AR62)
  7,8-dihydroneopterin 3'-triphosphate + H2O = 6-carboxy-5,6,7,8-tetrahydropterin + triphosphate + acetaldehyde + 2 H(+) [RHEA:27966]
Member: 7-carboxy-7-deazaguanine synthase (EC 4.3.99.3). Genes: queE (HHL23_07370, A0A7Y0FR06)
  6-carboxy-5,6,7,8-tetrahydropterin + H(+) = 7-carboxy-7-carbaguanine + NH4(+) [RHEA:27974]
